Latilactobacillus sakei CBA3635
===============================

Carbohydrate-active enzymes of this genome, by CAZy family (locus or protein name [GenBank protein]).
Taxonomy ID: 1599
Lineage: cellular organisms; Bacteria; Bacillati; Bacillota; Bacilli; Lactobacillales; Lactobacillaceae; Latilactobacillus
Glycoside Hydrolases (GH) in 18 proteins; GlycosylTransferases (GT) in 20 proteins; Carbohydrate Esterases (CE) in 1 proteins; Auxiliary Activitys (AA) in 1 proteins; Carbohydrate-Binding Modules (CBM) in 4 proteins

GH1 (3): H3M14_03920 [QMU87120.1]; H3M14_05675 [QMU85594.1]; H3M14_00830 [QMU86568.1]
GH2 (1): H3M14_03015 [QMU86959.1]
GH13 (2): H3M14_05550 [QMU85571.1]; H3M14_02610 [QMU86894.1]
GH25 (1): H3M14_03885 [QMU87113.1]
GH32 (2): H3M14_02600 [QMU86892.1]; H3M14_00510 [QMU86508.1]
GH36 (1): H3M14_02590 [QMU86890.1]
GH42 (1): H3M14_00895 [QMU86579.1]
GH65 (1): H3M14_10355 [QMU87468.1]
GH73 (3): H3M14_09130 [QMU86236.1]; H3M14_03645 [QMU87070.1]; H3M14_03785 [QMU87094.1]
GH73+CBM50+CBM50+CBM50+CBM50+CBM50 (1): H3M14_04430 [QMU87363.1]
GH170 (1): H3M14_06295 [QMU85708.1]
GHnc (1): H3M14_01165 [QMU86629.1]
GT2 (5): H3M14_03980 [QMU87130.1]; H3M14_04055 [QMU87144.1]; H3M14_04035 [QMU87140.1]; H3M14_05410 [QMU85544.1]; H3M14_03710 [QMU87082.1]
GT4 (4): H3M14_05515 [QMU85564.1]; H3M14_03705 [QMU87081.1]; H3M14_09505 [QMU86298.1]; H3M14_04030 [QMU87139.1]
GT8+GT8 (2): H3M14_01000 [QMU86598.1]; H3M14_04245 [QMU87181.1]
GT26 (1): H3M14_03715 [QMU87083.1]
GT28 (1): H3M14_07750 (MurG) [QMU85983.1]
GT51 (3): H3M14_06945 [QMU85829.1]; H3M14_08390 [QMU86100.1]; H3M14_09875 [QMU86339.1]
GT119 (2): H3M14_06140 [QMU85679.1]; H3M14_05940 [QMU85642.1]
GT122 (1): H3M14_04040 [QMU87141.1]
GTnc (1): H3M14_03680 (fragment) [QMU87076.1]
CE9 (1): H3M14_03635 (NagA) [QMU87068.1]
AA10 (1): H3M14_06480 [QMU87385.1]
CBM50 (3): H3M14_05735 [QMU85603.1]; H3M14_05695 [QMU85598.1]; H3M14_06430 [QMU85735.1]